One subsystem of 16bestgem Fragilariopsis cylindrus, a genome-scale metabolic model of Fragilariopsis cylindrus: 3 reactions and 9 genes.

1. D-Glucose:D-fructose oxidoreductase
   keto-D-fructose + D-glucopyranose -> D-glucono-1,5-lactone + D-sorbitol  (cytosol)
   Genes: FRACYDRAFT_200789

2. D-Glucono-1,5-lactone lactonohydrolase
   D-glucono-1,5-lactone + H2O -> H+ + D-gluconate  (cytosol)
   Genes: (FRACYDRAFT_252515 and FRACYDRAFT_180192) or (FRACYDRAFT_275096) or (FRACYDRAFT_239041) or (FRACYDRAFT_235169) or (FRACYDRAFT_151856 and FRACYDRAFT_225813)

3. ATP:D-Gluconate 6-phosphotransferase
   ATP + D-gluconate -> H+ + D-gluconate 6-phosphate + ADP  (cytosol)
   Genes: FRACYDRAFT_178184

Subsystem: sorbitol biosynthesis II